# Oxidative phosphorylation - Aerosticca soli
KEGG pathway rbd00190
Organism: Aerosticca soli (Prokaryotes > Bacteria > other Gammaproteobacteria > Aerosticca)
Genes are placed on KEGG's reference pathway by orthology. The organism may not use every step.
Only part of this genome's gene assignments is listed here.
Class: Metabolism > Energy metabolism

[Reactions]
Succinate + Quinone => Fumarate + Hydroquinone. Quinone + Succinate <=> Hydroquinone + Fumarate (R02164, EC 1.3.5.1). Catalysed by succinate dehydrogenase flavoprotein subunit: ALSL_1909; succinate dehydrogenase iron-sulfur subunit: ALSL_1908; succinate dehydrogenase cytochrome b subunit: ALSL_1911; succinate dehydrogenase membrane anchor subunit: ALSL_1910.
Ubiquinone + NADH + H+ => Ubiquinol + NAD+. Ubiquinone + NADH + H+ + 4 H+ <=> Ubiquinol + NAD+ + 4 H+ (R11945, EC 7.1.1.2). Catalysed by NADH-quinone oxidoreductase subunit A: ALSL_1864; NADH-quinone oxidoreductase subunit B: ALSL_1863; NADH-quinone oxidoreductase subunit C: ALSL_1862; NADH-quinone oxidoreductase subunit D: ALSL_1861; NADH-quinone oxidoreductase subunit E: ALSL_1860; NADH-quinone oxidoreductase subunit F: ALSL_1859; NADH-quinone oxidoreductase subunit G: ALSL_1858; NADH-quinone oxidoreductase subunit H: ALSL_1857; NADH-quinone oxidoreductase subunit I: ALSL_1856; NADH-quinone oxidoreductase subunit J: ALSL_1855; NADH-quinone oxidoreductase subunit K: ALSL_1854; NADH-quinone oxidoreductase subunit L: ALSL_1853; NADH-quinone oxidoreductase subunit M: ALSL_1852; NADH-quinone oxidoreductase subunit N: ALSL_1851.

[Other genes on the map]
ALSL_0672: cytochrome c oxidase subunit CcoN [K00404; EC 7.1.1.9]
ALSL_0673: cytochrome c oxidase cbb3-type subunit II [K00405]
ALSL_0675: cytochrome c oxidase cbb3-type subunit III [K00406]
ALSL_0674: cytochrome c oxidase cbb3-type subunit IV [K00407]
ALSL_1430: ubiquinol-cytochrome C reductase iron-sulfur subunit [K00411; EC 7.1.1.8]
ALSL_1429: ubiquinol-cytochrome c reductase cytochrome b subunit [K00412]
ALSL_1428: ubiquinol-cytochrome c reductase cytochrome c1 subunit [K00413]
ALSL_2273: cyd operon protein YbgT [K00424; EC 7.1.1.7]
ALSL_2271: cytochrome d ubiquinol oxidase subunit I [K00425; EC 7.1.1.7]
ALSL_2272: cytochrome d ubiquinol oxidase subunit II [K00426; EC 7.1.1.7]
ALSL_1354: polyphosphate kinase [K00937; EC 2.7.4.1]
ALSL_1615: polyphosphate kinase [K00937; EC 2.7.4.1]
ALSL_2108: inorganic pyrophosphatase [K01507; EC 3.6.1.1]
ALSL_2378: F-type H+-transporting ATPase subunit a [K02108]
ALSL_2376: F-type H+-transporting ATPase subunit b [K02109]
ALSL_2377: F-type H+-transporting ATPase subunit c [K02110]
ALSL_2374: ATP synthase alpha chain [K02111; EC 7.1.2.2, 7.2.2.1]
ALSL_2372: ATP synthase beta chain [K02112; EC 7.1.2.2, 7.2.2.1]
ALSL_2375: F-type H+-transporting ATPase subunit delta [K02113]
ALSL_2371: F-type H+-transporting ATPase subunit epsilon [K02114]
ALSL_2373: F-type H+-transporting ATPase subunit gamma [K02115]
ALSL_0388: heme O synthase, protoheme IX farnesyltransferase COX10-CtaB [K02257; EC 2.5.1.141]
ALSL_0387: heme A synthase, cytochrome oxidase biogenesis protein Cox15-CtaA [K02259; EC 1.17.99.9]
ALSL_0381: cytochrome c oxidase polypeptide I [K02274; EC 7.1.1.9]
ALSL_0380: cytochrome c oxidase polypeptide II [K02275; EC 7.1.1.9]
ALSL_0383: cytochrome c oxidase polypeptide III [K02276; EC 7.1.1.9]

[Modules complete in this genome]
Cytochrome c oxidase, cbb3-type (M00156)
Cytochrome bd ubiquinol oxidase (M00153)
NADH:quinone oxidoreductase, prokaryotes (M00144)
Succinate dehydrogenase, prokaryotes (M00149)
Cytochrome bc1 complex respiratory unit (M00151)
Cytochrome c oxidase, prokaryotes (M00155)
F-type ATPase, prokaryotes and chloroplasts (M00157)
